Biosynthesis of secondary metabolites in Komagataella pastoris (part 4 of 4)
Subsystem of Komagataella_pastoris (Yeast-Species-GEMs, models), a genome-scale metabolic model of Komagataella pastoris. It holds 588 reactions and 247 genes.

460. dihydroxyacetone phosphate acyltransferase (16:1), ER membrane (r_2313), EC 2.3.1.15, 2.3.1.42
   palmitoleoyl-CoA(4-) + dihydroxyacetone phosphate → CoA + acylglycerone phosphate (16:1)  (endoplasmic reticulum membrane)
   Genes: PAS_chr3_0073 or PAS_chr1-3_0081

461. dihydroxyacetone phosphate acyltransferase (18:1), ER membrane (r_2315), EC 2.3.1.15, 2.3.1.42
   oleoyl-CoA + dihydroxyacetone phosphate → CoA + acylglycerone phosphate (18:1)  (endoplasmic reticulum membrane)
   Genes: PAS_chr3_0073 or PAS_chr1-3_0081

462. glycerol-3-phosphate acyltransferase (16:0), lipid particle (r_2316), EC 2.3.1.15, 2.3.1.42
   glycerol 3-phosphate + palmitoyl-CoA → CoA + 1-acyl-sn-glycerol 3-phosphate (16:0)  (lipid particle)
   Genes: PAS_chr3_0073 or PAS_chr1-3_0081

463. 1-acyl-sn-glycerol-3-phosphate acyltransferase (1-16:0, 2-18:1), lipid particle (r_2340), EC 2.3.1.51, 3.1.1.3
   oleoyl-CoA + 1-acyl-sn-glycerol 3-phosphate (16:0) → CoA + phosphatidate (1-16:0, 2-18:1)  (lipid particle)
   Genes: PAS_chr1-3_0156 or PAS_chr2-1_0466

464. glycerol-3-phosphate acyltransferase (16:1), lipid particle (r_2317), EC 2.3.1.15, 2.3.1.42
   glycerol 3-phosphate + palmitoleoyl-CoA(4-) → CoA + 1-acyl-sn-glycerol 3-phosphate (16:1)  (lipid particle)
   Genes: PAS_chr3_0073 or PAS_chr1-3_0081

465. 1-acyl-sn-glycerol-3-phosphate acyltransferase (1-16:1, 2-18:1), lipid particle (r_2341), EC 2.3.1.51, 3.1.1.3
   oleoyl-CoA + 1-acyl-sn-glycerol 3-phosphate (16:1) → CoA + phosphatidate (1-16:1, 2-18:1)  (lipid particle)
   Genes: PAS_chr1-3_0156 or PAS_chr2-1_0466

466. glycerol-3-phosphate acyltransferase (18:0), lipid particle (r_2318), EC 2.3.1.15, 2.3.1.42
   glycerol 3-phosphate + stearoyl-CoA → CoA + 1-acyl-sn-glycerol 3-phosphate (18:0)  (lipid particle)
   Genes: PAS_chr3_0073 or PAS_chr1-3_0081

467. 1-acyl-sn-glycerol-3-phosphate acyltransferase (1-18:0, 2-18:1), lipid particle (r_2342), EC 2.3.1.51, 3.1.1.3
   oleoyl-CoA + 1-acyl-sn-glycerol 3-phosphate (18:0) → CoA + phosphatidate (1-18:0, 2-18:1)  (lipid particle)
   Genes: PAS_chr1-3_0156 or PAS_chr2-1_0466

468. glycerol-3-phosphate acyltransferase (18:1), lipid particle (r_2319), EC 2.3.1.15, 2.3.1.42
   glycerol 3-phosphate + oleoyl-CoA → CoA + 1-acyl-sn-glycerol 3-phosphate (18:1)  (lipid particle)
   Genes: PAS_chr3_0073 or PAS_chr1-3_0081

469. 1-acyl-sn-glycerol-3-phosphate acyltransferase (1-18:1, 2-18:1), lipid particle (r_2343), EC 2.3.1.51, 3.1.1.3
   oleoyl-CoA + 1-acyl-sn-glycerol 3-phosphate (18:1) → CoA + phosphatidate (1-18:1, 2-18:1)  (lipid particle)
   Genes: PAS_chr1-3_0156 or PAS_chr2-1_0466

470. dihydroxyacetone phosphate acyltransferase (16:0), lipid particle (r_2320), EC 2.3.1.15, 2.3.1.42
   dihydroxyacetone phosphate + palmitoyl-CoA → CoA + acylglycerone phosphate (16:0)  (lipid particle)
   Genes: PAS_chr3_0073 or PAS_chr1-3_0081

471. dihydroxyacetone phosphate acyltransferase (16:1), lipid particle (r_2321), EC 2.3.1.15, 2.3.1.42
   dihydroxyacetone phosphate + palmitoleoyl-CoA(4-) → CoA + acylglycerone phosphate (16:1)  (lipid particle)
   Genes: PAS_chr3_0073 or PAS_chr1-3_0081

472. dihydroxyacetone phosphate acyltransferase (18:0), lipid particle (r_2322), EC 2.3.1.15, 2.3.1.42
   dihydroxyacetone phosphate + stearoyl-CoA → CoA + acylglycerone phosphate (18:0)  (lipid particle)
   Genes: PAS_chr3_0073 or PAS_chr1-3_0081

473. dihydroxyacetone phosphate acyltransferase (18:1), lipid particle (r_2323), EC 2.3.1.15, 2.3.1.42
   dihydroxyacetone phosphate + oleoyl-CoA → CoA + acylglycerone phosphate (18:1)  (lipid particle)
   Genes: PAS_chr3_0073 or PAS_chr1-3_0081

474. CDP-diacylglycerol synthase (1-16:0, 2-16:1), mitochondrial membrane (r_2440), EC 2.7.7.41
   phosphatidate (1-16:0, 2-16:1) + CTP + H+ ⇌ diphosphate + CDP-diacylglycerol (1-16:0, 2-16:1)  (mitochondrial membrane)
   Genes: PAS_chr2-2_0044

475. CDP-diacylglycerol synthase (1-16:1, 2-16:1), mitochondrial membrane (r_2441), EC 2.7.7.41
   CTP + H+ + phosphatidate (1-16:1, 2-16:1) ⇌ diphosphate + CDP-diacylglycerol (1-16:1, 2-16:1)  (mitochondrial membrane)
   Genes: PAS_chr2-2_0044

476. CDP-diacylglycerol synthase (1-18:0, 2-16:1), mitochondrial membrane (r_2442), EC 2.7.7.41
   CTP + H+ + phosphatidate (1-18:0, 2-16:1) ⇌ diphosphate + CDP-diacylglycerol (1-18:0, 2-16:1)  (mitochondrial membrane)
   Genes: PAS_chr2-2_0044

477. CDP-diacylglycerol synthase (1-18:1, 2-16:1), mitochondrial membrane (r_2443), EC 2.7.7.41
   CTP + H+ + phosphatidate (1-18:1, 2-16:1) ⇌ diphosphate + CDP-diacylglycerol (1-18:1, 2-16:1)  (mitochondrial membrane)
   Genes: PAS_chr2-2_0044

478. CDP-diacylglycerol synthase (1-16:0, 2-18:1), mitochondrial membrane (r_2444), EC 2.7.7.41
   CTP + H+ + phosphatidate (1-16:0, 2-18:1) ⇌ diphosphate + CDP-diacylglycerol (1-16:0, 2-18:1)  (mitochondrial membrane)
   Genes: PAS_chr2-2_0044

479. CDP-diacylglycerol synthase (1-16:1, 2-18:1), mitochondrial membrane (r_2445), EC 2.7.7.41
   CTP + H+ + phosphatidate (1-16:1, 2-18:1) ⇌ diphosphate + CDP-diacylglycerol (1-16:1, 2-18:1)  (mitochondrial membrane)
   Genes: PAS_chr2-2_0044

480. PS decarboxylase (1-16:0, 2-16:1), mitochondrial membrane (r_2464), EC 4.1.1.65
   H+ + phosphatidyl-L-serine (1-16:0, 2-16:1) → CO2 + phosphatidylethanolamine (1-16:0, 2-16:1)  (mitochondrial membrane)
   Genes: PAS_chr1-4_0019

481. PS decarboxylase (1-16:1, 2-16:1), mitochondrial membrane (r_2465), EC 4.1.1.65
   H+ + phosphatidyl-L-serine (1-16:1, 2-16:1) → CO2 + phosphatidylethanolamine (1-16:1, 2-16:1)  (mitochondrial membrane)
   Genes: PAS_chr1-4_0019

482. PS decarboxylase (1-18:0, 2-16:1), mitochondrial membrane (r_2466), EC 4.1.1.65
   H+ + phosphatidyl-L-serine (1-18:0, 2-16:1) → CO2 + phosphatidylethanolamine (1-18:0, 2-16:1)  (mitochondrial membrane)
   Genes: PAS_chr1-4_0019

483. PS decarboxylase (1-18:1, 2-16:1), mitochondrial membrane (r_2467), EC 4.1.1.65
   H+ + phosphatidyl-L-serine (1-18:1, 2-16:1) → CO2 + phosphatidylethanolamine (1-18:1, 2-16:1)  (mitochondrial membrane)
   Genes: PAS_chr1-4_0019

484. PS decarboxylase (1-16:0, 2-18:1), mitochondrial membrane (r_2468), EC 4.1.1.65
   H+ + phosphatidyl-L-serine (1-16:0, 2-18:1) → CO2 + phosphatidylethanolamine (1-16:0, 2-18:1)  (mitochondrial membrane)
   Genes: PAS_chr1-4_0019

485. PS decarboxylase (1-16:1, 2-18:1), mitochondrial membrane (r_2469), EC 4.1.1.65
   H+ + phosphatidyl-L-serine (1-16:1, 2-18:1) → CO2 + phosphatidylethanolamine (1-16:1, 2-18:1)  (mitochondrial membrane)
   Genes: PAS_chr1-4_0019

486. PS decarboxylase (1-18:0, 2-18:1), mitochondrial membrane (r_2470), EC 4.1.1.65
   H+ + phosphatidyl-L-serine (1-18:0, 2-18:1) → CO2 + phosphatidylethanolamine (1-18:0, 2-18:1)  (mitochondrial membrane)
   Genes: PAS_chr1-4_0019

487. PS decarboxylase (1-18:1, 2-18:1), mitochondrial membrane (r_2471), EC 4.1.1.65
   H+ + phosphatidyl-L-serine (1-18:1, 2-18:1) → CO2 + phosphatidylethanolamine (1-18:1, 2-18:1)  (mitochondrial membrane)
   Genes: PAS_chr1-4_0019

488. PS decarboxylase (1-16:0, 2-16:1), Golgi membrane (r_2472), EC 4.1.1.65
   phosphatidyl-L-serine (1-16:0, 2-16:1) + H+ → CO2 + phosphatidylethanolamine (1-16:0, 2-16:1)  (Golgi membrane)
   Genes: PAS_chr3_1127

489. PS decarboxylase (1-16:1, 2-16:1), Golgi membrane (r_2473), EC 4.1.1.65
   H+ + phosphatidyl-L-serine (1-16:1, 2-16:1) → CO2 + phosphatidylethanolamine (1-16:1, 2-16:1)  (Golgi membrane)
   Genes: PAS_chr3_1127

490. PS decarboxylase (1-18:0, 2-16:1), Golgi membrane (r_2474), EC 4.1.1.65
   H+ + phosphatidyl-L-serine (1-18:0, 2-16:1) → CO2 + phosphatidylethanolamine (1-18:0, 2-16:1)  (Golgi membrane)
   Genes: PAS_chr3_1127

491. PS decarboxylase (1-18:1, 2-16:1), Golgi membrane (r_2475), EC 4.1.1.65
   H+ + phosphatidyl-L-serine (1-18:1, 2-16:1) → CO2 + phosphatidylethanolamine (1-18:1, 2-16:1)  (Golgi membrane)
   Genes: PAS_chr3_1127

492. PS decarboxylase (1-16:0, 2-18:1), Golgi membrane (r_2476), EC 4.1.1.65
   H+ + phosphatidyl-L-serine (1-16:0, 2-18:1) → CO2 + phosphatidylethanolamine (1-16:0, 2-18:1)  (Golgi membrane)
   Genes: PAS_chr3_1127

493. PS decarboxylase (1-16:1, 2-18:1), Golgi membrane (r_2477), EC 4.1.1.65
   H+ + phosphatidyl-L-serine (1-16:1, 2-18:1) → CO2 + phosphatidylethanolamine (1-16:1, 2-18:1)  (Golgi membrane)
   Genes: PAS_chr3_1127

494. PS decarboxylase (1-18:0, 2-18:1), Golgi membrane (r_2478), EC 4.1.1.65
   H+ + phosphatidyl-L-serine (1-18:0, 2-18:1) → CO2 + phosphatidylethanolamine (1-18:0, 2-18:1)  (Golgi membrane)
   Genes: PAS_chr3_1127

495. PS decarboxylase (1-18:1, 2-18:1), Golgi membrane (r_2479), EC 4.1.1.65
   H+ + phosphatidyl-L-serine (1-18:1, 2-18:1) → CO2 + phosphatidylethanolamine (1-18:1, 2-18:1)  (Golgi membrane)
   Genes: PAS_chr3_1127

496. PS decarboxylase (1-16:0, 2-16:1), vacuolar membrane (r_2480), EC 4.1.1.65
   phosphatidyl-L-serine (1-16:0, 2-16:1) + H+ → CO2 + phosphatidylethanolamine (1-16:0, 2-16:1)  (vacuolar membrane)
   Genes: PAS_chr3_1127

497. PS decarboxylase (1-16:1, 2-16:1), vacuolar membrane (r_2481), EC 4.1.1.65
   H+ + phosphatidyl-L-serine (1-16:1, 2-16:1) → CO2 + phosphatidylethanolamine (1-16:1, 2-16:1)  (vacuolar membrane)
   Genes: PAS_chr3_1127

498. PS decarboxylase (1-18:0, 2-16:1), vacuolar membrane (r_2482), EC 4.1.1.65
   H+ + phosphatidyl-L-serine (1-18:0, 2-16:1) → CO2 + phosphatidylethanolamine (1-18:0, 2-16:1)  (vacuolar membrane)
   Genes: PAS_chr3_1127

499. PS decarboxylase (1-18:1, 2-16:1), vacuolar membrane (r_2483), EC 4.1.1.65
   H+ + phosphatidyl-L-serine (1-18:1, 2-16:1) → CO2 + phosphatidylethanolamine (1-18:1, 2-16:1)  (vacuolar membrane)
   Genes: PAS_chr3_1127

500. PS decarboxylase (1-16:0, 2-18:1), vacuolar membrane (r_2484), EC 4.1.1.65
   H+ + phosphatidyl-L-serine (1-16:0, 2-18:1) → CO2 + phosphatidylethanolamine (1-16:0, 2-18:1)  (vacuolar membrane)
   Genes: PAS_chr3_1127

501. PS decarboxylase (1-16:1, 2-18:1), vacuolar membrane (r_2485), EC 4.1.1.65
   H+ + phosphatidyl-L-serine (1-16:1, 2-18:1) → CO2 + phosphatidylethanolamine (1-16:1, 2-18:1)  (vacuolar membrane)
   Genes: PAS_chr3_1127

502. PS decarboxylase (1-18:0, 2-18:1), vacuolar membrane (r_2486), EC 4.1.1.65
   H+ + phosphatidyl-L-serine (1-18:0, 2-18:1) → CO2 + phosphatidylethanolamine (1-18:0, 2-18:1)  (vacuolar membrane)
   Genes: PAS_chr3_1127

503. PS decarboxylase (1-18:1, 2-18:1), vacuolar membrane (r_2487), EC 4.1.1.65
   H+ + phosphatidyl-L-serine (1-18:1, 2-18:1) → CO2 + phosphatidylethanolamine (1-18:1, 2-18:1)  (vacuolar membrane)
   Genes: PAS_chr3_1127

504. PC phospholipase D (1-16:0, 2-16:1), cell envelope (r_3104), EC 3.1.4.4
   phosphatidylcholine (1-16:0, 2-16:1) + H2O → choline + H+ + phosphatidate (1-16:0, 2-16:1)  (cell envelope)
   Genes: PAS_chr3_0646

505. PC phospholipase D (1-16:1, 2-16:1), cell envelope (r_3105), EC 3.1.4.4
   H2O + phosphatidylcholine (1-16:1, 2-16:1) → choline + H+ + phosphatidate (1-16:1, 2-16:1)  (cell envelope)
   Genes: PAS_chr3_0646

506. PC phospholipase D (1-18:0, 2-16:1), cell envelope (r_3106), EC 3.1.4.4
   H2O + phosphatidylcholine (1-18:0, 2-16:1) → choline + H+ + phosphatidate (1-18:0, 2-16:1)  (cell envelope)
   Genes: PAS_chr3_0646

507. PC phospholipase D (1-18:1, 2-16:1), cell envelope (r_3107), EC 3.1.4.4
   H2O + phosphatidylcholine (1-18:1, 2-16:1) → choline + H+ + phosphatidate (1-18:1, 2-16:1)  (cell envelope)
   Genes: PAS_chr3_0646

508. PC phospholipase D (1-16:0, 2-18:1), cell envelope (r_3108), EC 3.1.4.4
   H2O + phosphatidylcholine (1-16:0, 2-18:1) → choline + H+ + phosphatidate (1-16:0, 2-18:1)  (cell envelope)
   Genes: PAS_chr3_0646

509. PC phospholipase D (1-16:1, 2-18:1), cell envelope (r_3109), EC 3.1.4.4
   H2O + phosphatidylcholine (1-16:1, 2-18:1) → choline + H+ + phosphatidate (1-16:1, 2-18:1)  (cell envelope)
   Genes: PAS_chr3_0646

510. PC phospholipase D (1-18:0, 2-18:1), cell envelope (r_3110), EC 3.1.4.4
   H2O + phosphatidylcholine (1-18:0, 2-18:1) → choline + H+ + phosphatidate (1-18:0, 2-18:1)  (cell envelope)
   Genes: PAS_chr3_0646

511. PC phospholipase D (1-18:1, 2-18:1), cell envelope (r_3111), EC 3.1.4.4
   H2O + phosphatidylcholine (1-18:1, 2-18:1) → choline + H+ + phosphatidate (1-18:1, 2-18:1)  (cell envelope)
   Genes: PAS_chr3_0646

512. DGPP phosphatase (1-16:0, 2-16:1), vacuolar membrane (r_3224), EC 3.1.3.4, 3.1.3.81
   H2O + 1,2-diacylglycerol 3-diphosphate (1-16:0, 2-16:1) → phosphatidate (1-16:0, 2-16:1) + phosphate + H+  (vacuolar membrane)
   Genes: PAS_chr3_0198 or Komagataella_pastoris@Seq_2632

513. PA phosphatase (1-16:0, 2-16:1), vacuolar membrane (r_2352), EC 3.1.3.4, 3.1.3.81
   phosphatidate (1-16:0, 2-16:1) + H2O → phosphate + diglyceride (1-16:0, 2-16:1)  (vacuolar membrane)
   Genes: PAS_chr3_0198 or Komagataella_pastoris@Seq_2632

514. DGPP phosphatase (1-16:1, 2-16:1), vacuolar membrane (r_3225), EC 3.1.3.4, 3.1.3.81
   H2O + 1,2-diacylglycerol 3-diphosphate (1-16:1, 2-16:1) → phosphate + phosphatidate (1-16:1, 2-16:1) + H+  (vacuolar membrane)
   Genes: PAS_chr3_0198 or Komagataella_pastoris@Seq_2632

515. PA phosphatase (1-16:1, 2-16:1), vacuolar membrane (r_2354), EC 3.1.3.4, 3.1.3.81
   H2O + phosphatidate (1-16:1, 2-16:1) → phosphate + diglyceride (1-16:1, 2-16:1)  (vacuolar membrane)
   Genes: PAS_chr3_0198 or Komagataella_pastoris@Seq_2632

516. DGPP phosphatase (1-18:0, 2-16:1), vacuolar membrane (r_3226), EC 3.1.3.4, 3.1.3.81
   H2O + 1,2-diacylglycerol 3-diphosphate (1-18:0, 2-16:1) → phosphate + phosphatidate (1-18:0, 2-16:1) + H+  (vacuolar membrane)
   Genes: PAS_chr3_0198 or Komagataella_pastoris@Seq_2632

517. PA phosphatase (1-18:0, 2-16:1), vacuolar membrane (r_2356), EC 3.1.3.4, 3.1.3.81
   H2O + phosphatidate (1-18:0, 2-16:1) → phosphate + diglyceride (1-18:0, 2-16:1)  (vacuolar membrane)
   Genes: PAS_chr3_0198 or Komagataella_pastoris@Seq_2632

518. DGPP phosphatase (1-18:1, 2-16:1), vacuolar membrane (r_3227), EC 3.1.3.4, 3.1.3.81
   H2O + 1,2-diacylglycerol 3-diphosphate (1-18:1, 2-16:1) → phosphate + phosphatidate (1-18:1, 2-16:1) + H+  (vacuolar membrane)
   Genes: PAS_chr3_0198 or Komagataella_pastoris@Seq_2632

519. PA phosphatase (1-18:1, 2-16:1), vacuolar membrane (r_2358), EC 3.1.3.4, 3.1.3.81
   H2O + phosphatidate (1-18:1, 2-16:1) → phosphate + diglyceride (1-18:1, 2-16:1)  (vacuolar membrane)
   Genes: PAS_chr3_0198 or Komagataella_pastoris@Seq_2632

520. DGPP phosphatase (1-16:0, 2-18:1), vacuolar membrane (r_3228), EC 3.1.3.4, 3.1.3.81
   H2O + 1,2-diacylglycerol 3-diphosphate (1-16:0, 2-18:1) → phosphate + phosphatidate (1-16:0, 2-18:1) + H+  (vacuolar membrane)
   Genes: PAS_chr3_0198 or Komagataella_pastoris@Seq_2632

521. PA phosphatase (1-16:0, 2-18:1), vacuolar membrane (r_2353), EC 3.1.3.4, 3.1.3.81
   H2O + phosphatidate (1-16:0, 2-18:1) → phosphate + diglyceride (1-16:0, 2-18:1)  (vacuolar membrane)
   Genes: PAS_chr3_0198 or Komagataella_pastoris@Seq_2632

522. DGPP phosphatase (1-16:1, 2-18:1), vacuolar membrane (r_3229), EC 3.1.3.4, 3.1.3.81
   H2O + 1,2-diacylglycerol 3-diphosphate (1-16:1, 2-18:1) → phosphate + phosphatidate (1-16:1, 2-18:1) + H+  (vacuolar membrane)
   Genes: PAS_chr3_0198 or Komagataella_pastoris@Seq_2632

523. PA phosphatase (1-16:1, 2-18:1), vacuolar membrane (r_2355), EC 3.1.3.4, 3.1.3.81
   H2O + phosphatidate (1-16:1, 2-18:1) → phosphate + diglyceride (1-16:1, 2-18:1)  (vacuolar membrane)
   Genes: PAS_chr3_0198 or Komagataella_pastoris@Seq_2632

524. DGPP phosphatase (1-18:0, 2-18:1), vacuolar membrane (r_3230), EC 3.1.3.4, 3.1.3.81
   H2O + 1,2-diacylglycerol 3-diphosphate (1-18:0, 2-18:1) → phosphate + phosphatidate (1-18:0, 2-18:1) + H+  (vacuolar membrane)
   Genes: PAS_chr3_0198 or Komagataella_pastoris@Seq_2632

525. PA phosphatase (1-18:0, 2-18:1), vacuolar membrane (r_2357), EC 3.1.3.4, 3.1.3.81
   H2O + phosphatidate (1-18:0, 2-18:1) → phosphate + diglyceride (1-18:0, 2-18:1)  (vacuolar membrane)
   Genes: PAS_chr3_0198 or Komagataella_pastoris@Seq_2632

526. DGPP phosphatase (1-18:1, 2-18:1), vacuolar membrane (r_3231), EC 3.1.3.4, 3.1.3.81
   H2O + 1,2-diacylglycerol 3-diphosphate (1-18:1, 2-18:1) → phosphate + phosphatidate (1-18:1, 2-18:1) + H+  (vacuolar membrane)
   Genes: PAS_chr3_0198 or Komagataella_pastoris@Seq_2632

527. PA phosphatase (1-18:1, 2-18:1), vacuolar membrane (r_2359), EC 3.1.3.4, 3.1.3.81
   H2O + phosphatidate (1-18:1, 2-18:1) → phosphate + diglyceride (1-18:1, 2-18:1)  (vacuolar membrane)
   Genes: PAS_chr3_0198 or Komagataella_pastoris@Seq_2632

528. lysoPA phosphatase (16:0), vacuolar membrane (r_3244), EC 3.1.3.4, 3.1.3.81
   H2O + 1-acyl-sn-glycerol 3-phosphate (16:0) → phosphate + 1-monoglyceride (16:0)  (vacuolar membrane)
   Genes: PAS_chr3_0198 or Komagataella_pastoris@Seq_2632

529. lysoPA phosphatase (16:1), vacuolar membrane (r_3245), EC 3.1.3.4, 3.1.3.81
   H2O + 1-acyl-sn-glycerol 3-phosphate (16:1) → phosphate + 1-monoglyceride (16:1)  (vacuolar membrane)
   Genes: PAS_chr3_0198 or Komagataella_pastoris@Seq_2632

530. lysoPA phosphatase (18:0), vacuolar membrane (r_3246), EC 3.1.3.4, 3.1.3.81
   H2O + 1-acyl-sn-glycerol 3-phosphate (18:0) → phosphate + 1-monoglyceride (18:0)  (vacuolar membrane)
   Genes: PAS_chr3_0198 or Komagataella_pastoris@Seq_2632

531. lysoPA phosphatase (18:1), vacuolar membrane (r_3247), EC 3.1.3.4, 3.1.3.81
   H2O + 1-acyl-sn-glycerol 3-phosphate (18:1) → phosphate + 1-monoglyceride (18:1)  (vacuolar membrane)
   Genes: PAS_chr3_0198 or Komagataella_pastoris@Seq_2632

532. TAG lipase (1-16:0, 2-16:1, 3-16:0), lipid particle (r_3264), EC 3.1.1.-, 3.1.1.3
   triglyceride (1-16:0, 2-16:1, 3-16:0) + H2O → H+ + palmitate + diglyceride (1-16:0, 2-16:1)  (lipid particle)
   Genes: PAS_chr4_0058 or PAS_chr2-1_0466 or PAS_chr1-1_0031

533. TAG lipase (1-16:0, 2-16:1, 3-16:1), lipid particle (r_3265), EC 3.1.1.-, 3.1.1.3
   triglyceride (1-16:0, 2-16:1, 3-16:1) + H2O → H+ + palmitoleate + diglyceride (1-16:0, 2-16:1)  (lipid particle)
   Genes: PAS_chr4_0058 or PAS_chr2-1_0466

534. TAG lipase (1-16:0, 2-16:1, 3-18:0), lipid particle (r_3266), EC 3.1.1.-, 3.1.1.3
   triglyceride (1-16:0, 2-16:1, 3-18:0) + H2O → H+ + stearate + diglyceride (1-16:0, 2-16:1)  (lipid particle)
   Genes: PAS_chr4_0058 or PAS_chr2-1_0466

535. TAG lipase (1-16:0, 2-16:1, 3-18:1), lipid particle (r_3267), EC 3.1.1.-, 3.1.1.3
   triglyceride (1-16:0, 2-16:1, 3-18:1) + H2O → H+ + oleate + diglyceride (1-16:0, 2-16:1)  (lipid particle)
   Genes: PAS_chr4_0058 or PAS_chr2-1_0466

536. TAG lipase (1-16:1, 2-16:1, 3-16:0), lipid particle (r_3268), EC 3.1.1.-, 3.1.1.3
   triglyceride (1-16:1, 2-16:1, 3-16:0) + H2O → H+ + palmitate + diglyceride (1-16:1, 2-16:1)  (lipid particle)
   Genes: PAS_chr4_0058 or PAS_chr2-1_0466

537. TAG lipase (1-16:1, 2-16:1, 3-16:1), lipid particle (r_3269), EC 3.1.1.-, 3.1.1.3
   triglyceride (1-16:1, 2-16:1, 3-16:1) + H2O → H+ + palmitoleate + diglyceride (1-16:1, 2-16:1)  (lipid particle)
   Genes: PAS_chr4_0058 or PAS_chr2-1_0466

538. TAG lipase (1-16:1, 2-16:1, 3-18:0), lipid particle (r_3270), EC 3.1.1.-, 3.1.1.3
   triglyceride (1-16:1, 2-16:1, 3-18:0) + H2O → H+ + stearate + diglyceride (1-16:1, 2-16:1)  (lipid particle)
   Genes: PAS_chr4_0058 or PAS_chr2-1_0466

539. TAG lipase (1-16:1, 2-16:1, 3-18:1), lipid particle (r_3271), EC 3.1.1.-, 3.1.1.3
   triglyceride (1-16:1, 2-16:1, 3-18:1) + H2O → H+ + oleate + diglyceride (1-16:1, 2-16:1)  (lipid particle)
   Genes: PAS_chr4_0058 or PAS_chr2-1_0466

540. TAG lipase (1-18:0, 2-16:1, 3-16:0), lipid particle (r_3272), EC 3.1.1.-, 3.1.1.3
   triglyceride (1-18:0, 2-16:1, 3-16:0) + H2O → H+ + palmitate + diglyceride (1-18:0, 2-16:1)  (lipid particle)
   Genes: PAS_chr4_0058 or PAS_chr2-1_0466

541. TAG lipase (1-18:0, 2-16:1, 3-16:1), lipid particle (r_3273), EC 3.1.1.-, 3.1.1.3
   triglyceride (1-18:0, 2-16:1, 3-16:1) + H2O → H+ + palmitoleate + diglyceride (1-18:0, 2-16:1)  (lipid particle)
   Genes: PAS_chr4_0058 or PAS_chr2-1_0466

542. TAG lipase (1-18:0, 2-16:1, 3-18:0), lipid particle (r_3274), EC 3.1.1.-, 3.1.1.3
   triglyceride (1-18:0, 2-16:1, 3-18:0) + H2O → H+ + stearate + diglyceride (1-18:0, 2-16:1)  (lipid particle)
   Genes: PAS_chr4_0058 or PAS_chr2-1_0466

543. TAG lipase (1-18:0, 2-16:1, 3-18:1), lipid particle (r_3275), EC 3.1.1.-, 3.1.1.3
   triglyceride (1-18:0, 2-16:1, 3-18:1) + H2O → H+ + oleate + diglyceride (1-18:0, 2-16:1)  (lipid particle)
   Genes: PAS_chr4_0058 or PAS_chr2-1_0466

544. TAG lipase (1-18:1, 2-16:1, 3-16:0), lipid particle (r_3276), EC 3.1.1.-, 3.1.1.3
   triglyceride (1-18:1, 2-16:1, 3-16:0) + H2O → H+ + palmitate + diglyceride (1-18:1, 2-16:1)  (lipid particle)
   Genes: PAS_chr4_0058 or PAS_chr2-1_0466

545. TAG lipase (1-18:1, 2-16:1, 3-16:1), lipid particle (r_3277), EC 3.1.1.-, 3.1.1.3
   triglyceride (1-18:1, 2-16:1, 3-16:1) + H2O → H+ + palmitoleate + diglyceride (1-18:1, 2-16:1)  (lipid particle)
   Genes: PAS_chr4_0058 or PAS_chr2-1_0466

546. TAG lipase (1-18:1, 2-16:1, 3-18:0), lipid particle (r_3278), EC 3.1.1.-, 3.1.1.3
   triglyceride (1-18:1, 2-16:1, 3-18:0) + H2O → H+ + stearate + diglyceride (1-18:1, 2-16:1)  (lipid particle)
   Genes: PAS_chr4_0058 or PAS_chr2-1_0466

547. TAG lipase (1-18:1, 2-16:1, 3-18:1), lipid particle (r_3279), EC 3.1.1.-, 3.1.1.3
   triglyceride (1-18:1, 2-16:1, 3-18:1) + H2O → H+ + oleate + diglyceride (1-18:1, 2-16:1)  (lipid particle)
   Genes: PAS_chr4_0058 or PAS_chr2-1_0466

548. TAG lipase (1-16:0, 2-18:1, 3-16:0), lipid particle (r_3280), EC 3.1.1.-, 3.1.1.3
   triglyceride (1-16:0, 2-18:1, 3-16:0) + H2O → H+ + palmitate + diglyceride (1-16:0, 2-18:1)  (lipid particle)
   Genes: PAS_chr4_0058 or PAS_chr2-1_0466

549. TAG lipase (1-16:0, 2-18:1, 3-16:1), lipid particle (r_3281), EC 3.1.1.-, 3.1.1.3
   triglyceride (1-16:0, 2-18:1, 3-16:1) + H2O → H+ + palmitoleate + diglyceride (1-16:0, 2-18:1)  (lipid particle)
   Genes: PAS_chr4_0058 or PAS_chr2-1_0466

550. TAG lipase (1-16:0, 2-18:1, 3-18:0), lipid particle (r_3282), EC 3.1.1.-, 3.1.1.3
   triglyceride (1-16:0, 2-18:1, 3-18:0) + H2O → H+ + stearate + diglyceride (1-16:0, 2-18:1)  (lipid particle)
   Genes: PAS_chr4_0058 or PAS_chr2-1_0466

551. TAG lipase (1-16:0, 2-18:1, 3-18:1), lipid particle (r_3283), EC 3.1.1.-, 3.1.1.3
   triglyceride (1-16:0, 2-18:1, 3-18:1) + H2O → H+ + oleate + diglyceride (1-16:0, 2-18:1)  (lipid particle)
   Genes: PAS_chr4_0058 or PAS_chr2-1_0466

552. TAG lipase (1-16:1, 2-18:1, 3-16:0), lipid particle (r_3284), EC 3.1.1.-, 3.1.1.3
   triglyceride (1-16:1, 2-18:1, 3-16:0) + H2O → H+ + palmitate + diglyceride (1-16:1, 2-18:1)  (lipid particle)
   Genes: PAS_chr4_0058 or PAS_chr2-1_0466

553. TAG lipase (1-16:1, 2-18:1, 3-16:1), lipid particle (r_3285), EC 3.1.1.-, 3.1.1.3
   triglyceride (1-16:1, 2-18:1, 3-16:1) + H2O → H+ + palmitoleate + diglyceride (1-16:1, 2-18:1)  (lipid particle)
   Genes: PAS_chr4_0058 or PAS_chr2-1_0466

554. TAG lipase (1-16:1, 2-18:1, 3-18:0), lipid particle (r_3286), EC 3.1.1.-, 3.1.1.3
   triglyceride (1-16:1, 2-18:1, 3-18:0) + H2O → H+ + stearate + diglyceride (1-16:1, 2-18:1)  (lipid particle)
   Genes: PAS_chr4_0058 or PAS_chr2-1_0466

555. TAG lipase (1-16:1, 2-18:1, 3-18:1), lipid particle (r_3287), EC 3.1.1.-, 3.1.1.3
   triglyceride (1-16:1, 2-18:1, 3-18:1) + H2O → H+ + oleate + diglyceride (1-16:1, 2-18:1)  (lipid particle)
   Genes: PAS_chr4_0058 or PAS_chr2-1_0466

556. TAG lipase (1-18:0, 2-18:1, 3-16:0), lipid particle (r_3288), EC 3.1.1.-, 3.1.1.3
   triglyceride (1-18:0, 2-18:1, 3-16:0) + H2O → H+ + palmitate + diglyceride (1-18:0, 2-18:1)  (lipid particle)
   Genes: PAS_chr4_0058 or PAS_chr2-1_0466

557. TAG lipase (1-18:0, 2-18:1, 3-16:1), lipid particle (r_3289), EC 3.1.1.-, 3.1.1.3
   triglyceride (1-18:0, 2-18:1, 3-16:1) + H2O → H+ + palmitoleate + diglyceride (1-18:0, 2-18:1)  (lipid particle)
   Genes: PAS_chr4_0058 or PAS_chr2-1_0466

558. TAG lipase (1-18:0, 2-18:1, 3-18:0), lipid particle (r_3290), EC 3.1.1.-, 3.1.1.3
   triglyceride (1-18:0, 2-18:1, 3-18:0) + H2O → H+ + stearate + diglyceride (1-18:0, 2-18:1)  (lipid particle)
   Genes: PAS_chr4_0058 or PAS_chr2-1_0466

559. TAG lipase (1-18:0, 2-18:1, 3-18:1), lipid particle (r_3291), EC 3.1.1.-, 3.1.1.3
   triglyceride (1-18:0, 2-18:1, 3-18:1) + H2O → H+ + oleate + diglyceride (1-18:0, 2-18:1)  (lipid particle)
   Genes: PAS_chr4_0058 or PAS_chr2-1_0466

560. TAG lipase (1-18:1, 2-18:1, 3-16:0), lipid particle (r_3292), EC 3.1.1.-, 3.1.1.3
   triglyceride (1-18:1, 2-18:1, 3-16:0) + H2O → H+ + palmitate + diglyceride (1-18:1, 2-18:1)  (lipid particle)
   Genes: PAS_chr4_0058 or PAS_chr2-1_0466

561. TAG lipase (1-18:1, 2-18:1, 3-16:1), lipid particle (r_3293), EC 3.1.1.-, 3.1.1.3
   triglyceride (1-18:1, 2-18:1, 3-16:1) + H2O → H+ + palmitoleate + diglyceride (1-18:1, 2-18:1)  (lipid particle)
   Genes: PAS_chr4_0058 or PAS_chr2-1_0466

562. TAG lipase (1-18:1, 2-18:1, 3-18:0), lipid particle (r_3294), EC 3.1.1.-, 3.1.1.3
   triglyceride (1-18:1, 2-18:1, 3-18:0) + H2O → H+ + stearate + diglyceride (1-18:1, 2-18:1)  (lipid particle)
   Genes: PAS_chr4_0058 or PAS_chr2-1_0466

563. TAG lipase (1-18:1, 2-18:1, 3-18:1), lipid particle (r_3295), EC 3.1.1.-, 3.1.1.3
   triglyceride (1-18:1, 2-18:1, 3-18:1) + H2O → H+ + oleate + diglyceride (1-18:1, 2-18:1)  (lipid particle)
   Genes: PAS_chr4_0058 or PAS_chr2-1_0466

564. PC phospholipase A2 (1-16:0, 2-16:1), lipid particle (r_3316), EC 3.1.1.3
   H2O + phosphatidylcholine (1-16:0, 2-16:1) → H+ + palmitoleate + 1-acylglycerophosphocholine (16:0)  (lipid particle)
   Genes: PAS_chr2-1_0466

565. PC phospholipase A2 (1-16:1, 2-16:1), lipid particle (r_3317), EC 3.1.1.3
   H2O + phosphatidylcholine (1-16:1, 2-16:1) → H+ + palmitoleate + 1-acylglycerophosphocholine (16:1)  (lipid particle)
   Genes: PAS_chr2-1_0466

566. PC phospholipase A2 (1-18:0, 2-16:1), lipid particle (r_3318), EC 3.1.1.3
   H2O + phosphatidylcholine (1-18:0, 2-16:1) → H+ + palmitoleate + 1-acylglycerophosphocholine (18:0)  (lipid particle)
   Genes: PAS_chr2-1_0466

567. PC phospholipase A2 (1-18:1, 2-16:1), lipid particle (r_3319), EC 3.1.1.3
   H2O + phosphatidylcholine (1-18:1, 2-16:1) → H+ + palmitoleate + 1-acylglycerophosphocholine (18:1)  (lipid particle)
   Genes: PAS_chr2-1_0466

568. PC phospholipase A2 (1-16:0, 2-18:1), lipid particle (r_3320), EC 3.1.1.3
   H2O + phosphatidylcholine (1-16:0, 2-18:1) → H+ + oleate + 1-acylglycerophosphocholine (16:0)  (lipid particle)
   Genes: PAS_chr2-1_0466

569. PC phospholipase A2 (1-16:1, 2-18:1), lipid particle (r_3321), EC 3.1.1.3
   H2O + phosphatidylcholine (1-16:1, 2-18:1) → H+ + oleate + 1-acylglycerophosphocholine (16:1)  (lipid particle)
   Genes: PAS_chr2-1_0466

570. PC phospholipase A2 (1-18:0, 2-18:1), lipid particle (r_3322), EC 3.1.1.3
   H2O + phosphatidylcholine (1-18:0, 2-18:1) → H+ + oleate + 1-acylglycerophosphocholine (18:0)  (lipid particle)
   Genes: PAS_chr2-1_0466

571. PC phospholipase A2 (1-18:1, 2-18:1), lipid particle (r_3323), EC 3.1.1.3
   H2O + phosphatidylcholine (1-18:1, 2-18:1) → H+ + oleate + 1-acylglycerophosphocholine (18:1)  (lipid particle)
   Genes: PAS_chr2-1_0466

572. PE phospholipase A2 (1-16:0, 2-16:1), lipid particle (r_3324), EC 3.1.1.3
   H2O + phosphatidylethanolamine (1-16:0, 2-16:1) → H+ + palmitoleate + 1-acylglycerophosphoethanolamine (16:0)  (lipid particle)
   Genes: PAS_chr2-1_0466

573. PE phospholipase A2 (1-16:1, 2-16:1), lipid particle (r_3325), EC 3.1.1.3
   H2O + phosphatidylethanolamine (1-16:1, 2-16:1) → H+ + palmitoleate + 1-acylglycerophosphoethanolamine (16:1)  (lipid particle)
   Genes: PAS_chr2-1_0466

574. PE phospholipase A2 (1-18:0, 2-16:1), lipid particle (r_3326), EC 3.1.1.3
   H2O + phosphatidylethanolamine (1-18:0, 2-16:1) → H+ + palmitoleate + 1-acylglycerophosphoethanolamine (18:0)  (lipid particle)
   Genes: PAS_chr2-1_0466

575. PE phospholipase A2 (1-18:1, 2-16:1), lipid particle (r_3327), EC 3.1.1.3
   H2O + phosphatidylethanolamine (1-18:1, 2-16:1) → H+ + palmitoleate + 1-acylglycerophosphoethanolamine (18:1)  (lipid particle)
   Genes: PAS_chr2-1_0466

576. PE phospholipase A2 (1-16:0, 2-18:1), lipid particle (r_3328), EC 3.1.1.3
   H2O + phosphatidylethanolamine (1-16:0, 2-18:1) → H+ + oleate + 1-acylglycerophosphoethanolamine (16:0)  (lipid particle)
   Genes: PAS_chr2-1_0466

577. PE phospholipase A2 (1-16:1, 2-18:1), lipid particle (r_3329), EC 3.1.1.3
   H2O + phosphatidylethanolamine (1-16:1, 2-18:1) → H+ + oleate + 1-acylglycerophosphoethanolamine (16:1)  (lipid particle)
   Genes: PAS_chr2-1_0466

578. PE phospholipase A2 (1-18:0, 2-18:1), lipid particle (r_3330), EC 3.1.1.3
   H2O + phosphatidylethanolamine (1-18:0, 2-18:1) → H+ + oleate + 1-acylglycerophosphoethanolamine (18:0)  (lipid particle)
   Genes: PAS_chr2-1_0466

579. PE phospholipase A2 (1-18:1, 2-18:1), lipid particle (r_3331), EC 3.1.1.3
   H2O + phosphatidylethanolamine (1-18:1, 2-18:1) → H+ + oleate + 1-acylglycerophosphoethanolamine (18:1)  (lipid particle)
   Genes: PAS_chr2-1_0466

580. asparagine synthase (glutamine-hydrolysing) (r_0211), EC 6.3.5.4
   ATP + H2O + L-aspartate + L-glutamine → AMP + diphosphate + H+ + L-asparagine + L-glutamate  (cytoplasm)
   Genes: PAS_chr3_0675

581. L-asparaginase (r_0679), EC 3.5.1.1
   H2O + L-asparagine → ammonium + L-aspartate  (cytoplasm)
   Genes: PAS_chr3_0591 or PAS_chr2-2_0481

582. aspartate kinase (r_0215), EC 2.7.2.4
   ATP + L-aspartate → 4-phospho-L-aspartate + ADP  (cytoplasm)
   Genes: PAS_chr4_0150

583. aspartate-semialdehyde dehydrogenase (r_0219), EC 1.2.1.11
   4-phospho-L-aspartate + H+ + NADPH → L-aspartate 4-semialdehyde + NADP(+) + phosphate  (cytoplasm)
   Genes: PAS_chr3_0471

584. homoserine dehydrogenase (NADH) (r_0546), EC 1.1.1.3
   H+ + L-aspartate 4-semialdehyde + NADH → L-homoserine + NAD  (cytoplasm)
   Genes: PAS_chr1-4_0049

585. homoserine kinase (r_0548), EC 2.7.1.39
   ATP + L-homoserine → ADP + H+ + O-phospho-L-homoserine  (cytoplasm)
   Genes: PAS_chr3_0899

586. threonine synthase (r_1041), EC 4.2.3.1
   H2O + O-phospho-L-homoserine → L-threonine + phosphate  (cytoplasm)
   Genes: PAS_chr2-1_0821

587. threonine aldolase (r_1040), EC 4.1.2.48
   L-threonine → acetaldehyde + L-glycine  (cytoplasm)
   Genes: PAS_chr4_0112

588. homoserine dehydrogenase (NADP) (r_0547), EC 1.1.1.3
   H+ + L-aspartate 4-semialdehyde + NADPH → L-homoserine + NADP(+)  (cytoplasm)
   Genes: PAS_chr1-4_0049